Organism: Ceratophyllum demersum
Source: MapMan bin assignment (PLAZA 5.0)

Genes assigned to this bin (2):
- CDE06G2702
- CDE07G0331

MapMan bin: Protein biosynthesis > translation initiation > Pre-Initiation Complex (PIC) module > eIF3 mRNA-to-PIC binding complex > component eIF3d
Identifier: 17.4.1.3.4
Parent bin: Protein biosynthesis > translation initiation > Pre-Initiation Complex (PIC) module > eIF3 mRNA-to-PIC binding complex
